# Integrated stress response (ISR) signaling pathway - Celeribacter marinus
KEGG pathway cmar04156
Organism: Celeribacter marinus (Prokaryotes > Bacteria > Alphaproteobacteria > Celeribacter)
Derived from the reference map by orthology, which does not show that the pathway is active here.
Class: Cellular Processes > Cell growth and death

Genes:
IMCC12053_3157: tRNA-Met [K14230]
IMCC12053_3175: tRNA-Met [K14230]
IMCC12053_3192: tRNA-Met [K14230]
IMCC12053_3201: tRNA-Met [K14230]
IMCC12053_1821: chaperone protein DnaK [K04043]
IMCC12053_1120: heat shock protein 60 family chaperone GroEL [K04077; EC 5.6.1.7]
IMCC12053_1144: cation transport protein chaC [K07232; EC 4.3.2.7]
